Organism: Homo sapiens

Predicted complexes listed under this subunit:
1. [this subunit], SUN2 [hu.MAP]
2. TGFA, [this subunit] [hu.MAP3]
3. MGST3, ZMPSTE24, [this subunit], RAB10, KIAA2013 [Havugimana2012]

Subunit: RAB5C